Dimethylallyl diphosphate biosynthesis in Blastomyces gilchristii SLH14081

Class: Isoprenoid biosynthesis. Proteins placed by automatic annotation (unreviewed entries).

Sub-pathway: dimethylallyl diphosphate from isopentenyl diphosphate
Step 1 of 1: isopentenyl-diphosphate Delta-isomerase (EC 5.3.3.2). Genes: BDBG_06527 (A0A179UUG7)
  isopentenyl diphosphate = dimethylallyl diphosphate [RHEA:23284]
